Organism: Aeromonas sobria. Proteins placed by automatic annotation (unreviewed entries).

Sub-pathway: D-alanine from L-alanine
Step 1 of 1: alanine racemase (EC 5.1.1.1). Genes: alr (CJP16_17855, A0A2N3IR88)
  L-alanine = D-alanine [RHEA:20249]

Pathway: D-alanine biosynthesis (amino-acid biosynthesis) in Aeromonas sobria.
